# Citrate cycle (TCA cycle) - Arsenophonus apicola ArsBeeUS
KEGG pathway aet00020
Organism: Arsenophonus apicola ArsBeeUS (Prokaryotes > Bacteria > Enterobacteria > Arsenophonus)
Projected from a reference pathway through KEGG orthologs, so not all of it need apply to this organism.
Only part of this genome's gene assignments is listed here.
Class: Metabolism > Carbohydrate metabolism

The citrate cycle (TCA cycle, Krebs cycle) is an important aerobic pathway for the final steps of the oxidation of carbohydrates and fatty acids. The cycle starts with acetyl-CoA, the activated form of acetate, derived from glycolysis and pyruvate oxidation for carbohydrates and from beta oxidation of fatty acids. The two-carbon acetyl group in acetyl-CoA is transferred to the four-carbon compound of oxaloacetate to form the six-carbon compound of citrate. In a series of reactions two carbons in citrate are oxidized to CO2 and the reaction pathway supplies NADH for use in the oxidative phosphorylation and other metabolic processes. The pathway also supplies important precursor metabolites including 2-oxoglutarate. At the end of the cycle the remaining four-carbon part is transformed back to oxaloacetate. According to the genome sequence data, many organisms seem to lack genes for the full cycle, but contain genes for specific segments.

Pyruvate oxidation, pyruvate => acetyl-CoA (module M00307, complete in this genome):
1. Pyruvate + Thiamin diphosphate => 2-(alpha-Hydroxyethyl)thiamine diphosphate. Pyruvate + Thiamin diphosphate <=> 2-(alpha-Hydroxyethyl)thiamine diphosphate + CO2 (R00014, EC 1.2.4.1). Catalysed by pyruvate dehydrogenase E1 component: aceE (LDL57_12020).
2. 2-(alpha-Hydroxyethyl)thiamine diphosphate + Enzyme N6-(lipoyl)lysine <=> [Dihydrolipoyllysine-residue acetyltransferase] S-acetyldihydrolipoyllysine + Thiamin diphosphate (R03270, EC 1.2.4.1). Catalysed by pyruvate dehydrogenase E1 component: aceE.
3. [Dihydrolipoyllysine-residue acetyltransferase] S-acetyldihydrolipoyllysine <=> Acetyl-CoA + Enzyme N6-(dihydrolipoyl)lysine. Acetyl-CoA + Enzyme N6-(dihydrolipoyl)lysine <=> CoA + [Dihydrolipoyllysine-residue acetyltransferase] S-acetyldihydrolipoyllysine (R02569, EC 2.3.1.12). Catalysed by pyruvate dehydrogenase E2 component (dihydrolipoyllysine-residue acetyltransferase): aceF (LDL57_12015).
* Alternative to steps 1-3: Pyruvate => Acetyl-CoA. Pyruvate + CoA + NAD+ <=> Acetyl-CoA + CO2 + NADH + H+ (R00209, EC 1.2.1.104). Catalysed by pyruvate dehydrogenase E1 component: aceE; dihydrolipoyl dehydrogenase: lpdA (LDL57_12010); pyruvate dehydrogenase E2 component (dihydrolipoyllysine-residue acetyltransferase): aceF. Alternatively: 2 Reduced ferredoxin + Acetyl-CoA + CO2 + 2 H+ <=> 2 Oxidized ferredoxin + Pyruvate + CoA (R01196, EC 1.2.7.1). Catalysed by pyruvate-ferredoxin/flavodoxin oxidoreductase: nifJ (LDL57_04655). Alternatively: Pyruvate + CoA + Oxidized flavodoxin <=> Acetyl-CoA + CO2 + Reduced flavodoxin (R10866, EC 1.2.8.1). Catalysed by pyruvate-ferredoxin/flavodoxin oxidoreductase: nifJ.
4. Enzyme N6-(dihydrolipoyl)lysine <=> Enzyme N6-(lipoyl)lysine. Enzyme N6-(dihydrolipoyl)lysine + NAD+ <=> Enzyme N6-(lipoyl)lysine + NADH + H+ (R07618, EC 1.8.1.4). Catalysed by dihydrolipoyl dehydrogenase: lpdA.

Citrate cycle (TCA cycle, Krebs cycle) (module M00009, partly present):
1. Acetyl-CoA + Oxaloacetate <=> Citrate. Citrate + CoA <=> Acetyl-CoA + H2O + Oxaloacetate (R00351, EC 2.3.3.1). Catalysed by citrate synthase: LDL57_10650.
2. Citrate <=> Isocitrate. Reaction R01325 then R01900 or R01324.
3. Isocitrate => 2-Oxoglutarate. Isocitrate + NADP+ <=> Oxalosuccinate + NADPH + H+ (R01899, EC 1.1.1.42). Catalysed by isocitrate dehydrogenase: icd (LDL57_06150). Then: Oxalosuccinate <=> 2-Oxoglutarate + CO2 (R00268, EC 1.1.1.42). Catalysed by isocitrate dehydrogenase: icd. Alternatively: Isocitrate + NADP+ <=> 2-Oxoglutarate + CO2 + NADPH + H+ (R00267, EC 1.1.1.42). Catalysed by isocitrate dehydrogenase: icd.
4. 2-Oxoglutarate + Enzyme N6-(lipoyl)lysine => [Dihydrolipoyllysine-residue succinyltransferase] S-succinyldihydrolipoyllysine. 2-Oxoglutarate + Thiamin diphosphate <=> 3-Carboxy-1-hydroxypropyl-ThPP + CO2 (R00621, EC 1.2.4.2). Catalysed by 2-oxoglutarate dehydrogenase E1 component: sucA (LDL57_10625). Then: 3-Carboxy-1-hydroxypropyl-ThPP + Enzyme N6-(lipoyl)lysine <=> [Dihydrolipoyllysine-residue succinyltransferase] S-succinyldihydrolipoyllysine + Thiamin diphosphate (R03316, EC 1.2.4.2). Catalysed by 2-oxoglutarate dehydrogenase E1 component: sucA. Alternatively: 2-Oxoglutarate + Enzyme N6-(lipoyl)lysine <=> [Dihydrolipoyllysine-residue succinyltransferase] S-succinyldihydrolipoyllysine + CO2 (R01700, EC 1.2.4.2). Catalysed by 2-oxoglutarate dehydrogenase E1 component: sucA.
5. [Dihydrolipoyllysine-residue succinyltransferase] S-succinyldihydrolipoyllysine <=> Succinyl-CoA + Enzyme N6-(dihydrolipoyl)lysine. Reaction R02570.
6. Enzyme N6-(dihydrolipoyl)lysine <=> Enzyme N6-(lipoyl)lysine. Reaction R07618 (lpdA), as in step 4 of module M00307.
7. Succinyl-CoA <=> Succinate. ATP + Succinate + CoA <=> ADP + Orthophosphate + Succinyl-CoA (R00405, EC 6.2.1.5). Catalysed by succinyl-CoA synthetase alpha subunit: sucD (LDL57_10610); succinyl-CoA synthetase beta subunit: sucC (LDL57_10615).
8. Succinate <=> Fumarate. Quinone + Succinate <=> Hydroquinone + Fumarate (R02164, EC 1.3.5.1). Catalysed by succinate dehydrogenase flavoprotein subunit: sdhA (LDL57_10635); succinate dehydrogenase iron-sulfur subunit: LDL57_10630; succinate dehydrogenase cytochrome b subunit: sdhC (LDL57_10645); succinate dehydrogenase membrane anchor subunit: sdhD (LDL57_10640); succinate dehydrogenase flavoprotein subunit: frdA (LDL57_14140); succinate dehydrogenase iron-sulfur subunit: LDL57_14145; succinate dehydrogenase subunit C: frdC (LDL57_14150); succinate dehydrogenase subunit D: frdD (LDL57_14155).
9. Fumarate <=> (S)-Malate. (S)-Malate <=> Fumarate + H2O (R01082, EC 4.2.1.2). Catalysed by fumarate hydratase, class II: fumC (LDL57_07885).
10. (S)-Malate => Oxaloacetate. (S)-Malate + NAD+ <=> Oxaloacetate + NADH + H+ (R00342, EC 1.1.1.37). Catalysed by malate dehydrogenase: mdh (LDL57_01285). Alternatively: (S)-Malate + Quinone <=> Oxaloacetate + Hydroquinone (R00361, EC 1.1.5.4). Catalysed by malate dehydrogenase (quinone): mqo (LDL57_14190).

Further reactions:
* Oxaloacetate => Phosphoenolpyruvate. ATP + Oxaloacetate <=> ADP + Phosphoenolpyruvate + CO2 (R00341, EC 4.1.1.49). Catalysed by phosphoenolpyruvate carboxykinase (ATP): pckA (LDL57_00245).

Modules complete in this genome:
* Gluconeogenesis, oxaloacetate => fructose-6P (M00003)
* Pyruvate oxidation, pyruvate => acetyl-CoA (M00307)
